A KEGG organism pathway
Organism: Verrucosispora sp. NA02020 (Prokaryotes > Bacteria > Actinomycetota > Micromonospora)
The steps and any description are KEGG's general ones. This genome's genes are matched to them by orthology.

## Reaction sequence 1
Step 1: Nitrate <=> Nitrite. Nitrite + Acceptor + H2O <=> Nitrate + Reduced acceptor (R00798, EC 1.7.99.-). Catalysed by assimilatory nitrate reductase electron transfer subunit: HUT12_28155; assimilatory nitrate reductase catalytic subunit: HUT12_28150.
Step 2: Nitrite => Ammonia. Ammonia + 3 NAD+ + 2 H2O <=> Nitrite + 3 NADH + 3 H+ (R00787, EC 1.7.1.15). Catalysed by nitrite reductase (NADH) large subunit: nirB (HUT12_28160); nitrite reductase (NADH) small subunit: nirD (HUT12_28165).

## Further reactions
Ammonia => L-Glutamine. ATP + L-Glutamate + Ammonia <=> ADP + Orthophosphate + L-Glutamine (R00253, EC 6.3.1.2). Catalysed by glutamine synthetase: HUT12_08155, glnA (HUT12_11695), glnA (HUT12_25020), glnA (HUT12_25025), glnA (HUT12_25070).
L-Glutamate <=> Ammonia. L-Glutamate + NAD+ + H2O <=> 2-Oxoglutarate + Ammonia + NADH + H+ (R00243, EC 1.4.1.2). Catalysed by glutamate dehydrogenase: HUT12_26560.
L-Glutamate <=> Ammonia. L-Glutamate + NADP+ + H2O <=> 2-Oxoglutarate + Ammonia + NADPH + H+ (R00248, EC 1.4.1.13, 1.4.1.4). Catalysed by glutamate dehydrogenase (NADP+): gdhA (HUT12_20265); glutamate synthase (NADPH) large chain: gltB (HUT12_24030); glutamate synthase (NADPH) small chain: HUT12_24025.
L-Glutamine => L-Glutamate. 2 L-Glutamate + NADP+ <=> L-Glutamine + 2-Oxoglutarate + NADPH + H+ (R00114, EC 1.4.1.13). Catalysed by glutamate synthase (NADPH) large chain: gltB; glutamate synthase (NADPH) small chain: HUT12_24025.
CO2 => HCO3-. HCO3- + H+ <=> CO2 + H2O (R10092, EC 4.2.1.1). Catalysed by carbonic anhydrase: HUT12_03215, HUT12_25475.

## Other genes on the map
HUT12_28130: NarK/NasA family nitrate transporter [K02575]

Name of this pathway: Nitrogen metabolism - Verrucosispora sp. NA02020
KEGG pathway ver00910
Class: Metabolism > Energy metabolism
